Valine, leucine and isoleucine degradation - Serratia rubidaea
KEGG pathway srz00280
Organism: Serratia rubidaea (Prokaryotes > Bacteria > Enterobacteria > Serratia)
Derived from the reference map by orthology, which does not show that the pathway is active here.
Class: Metabolism > Amino acid metabolism

Reactions
L-Leucine <=> 4-Methyl-2-oxopentanoate. L-Leucine + 2-Oxoglutarate <=> 4-Methyl-2-oxopentanoate + L-Glutamate (R01090, EC 2.6.1.42). Catalysed by branched-chain amino acid aminotransferase: AXX16_0712.
Enzyme N6-(dihydrolipoyl)lysine => Enzyme N6-(lipoyl)lysine. Enzyme N6-(dihydrolipoyl)lysine + NAD+ <=> Enzyme N6-(lipoyl)lysine + NADH + H+ (R07618, EC 1.8.1.4). Catalysed by dihydrolipoyl dehydrogenase: AXX16_1340.
2-Methylbut-2-enoyl-CoA => (2S,3S)-3-Hydroxy-2-methylbutanoyl-CoA. (2S,3S)-3-Hydroxy-2-methylbutanoyl-CoA <=> 2-Methylbut-2-enoyl-CoA + H2O (R04204, EC 4.2.1.17). Catalysed by enoyl-CoA hydratase: AXX16_2187; 3-hydroxyacyl-CoA dehydrogenase / enoyl-CoA hydratase / 3-hydroxybutyryl-CoA epimerase: AXX16_1906; 3-hydroxyacyl-CoA dehydrogenase / enoyl-CoA hydratase / 3-hydroxybutyryl-CoA epimerase / enoyl-CoA isomerase: AXX16_0289.
(2S,3S)-3-Hydroxy-2-methylbutanoyl-CoA <=> 2-Methylacetoacetyl-CoA. (2S,3S)-3-Hydroxy-2-methylbutanoyl-CoA + NAD+ <=> 2-Methylacetoacetyl-CoA + NADH + H+ (R04203, EC 1.1.1.35). Catalysed by 3-hydroxyacyl-CoA dehydrogenase / enoyl-CoA hydratase / 3-hydroxybutyryl-CoA epimerase: AXX16_1906; 3-hydroxyacyl-CoA dehydrogenase / enoyl-CoA hydratase / 3-hydroxybutyryl-CoA epimerase / enoyl-CoA isomerase: AXX16_0289.
2-Methylacetoacetyl-CoA => Propanoyl-CoA + Acetyl-CoA. Propanoyl-CoA + Acetyl-CoA <=> CoA + 2-Methylacetoacetyl-CoA (R00927, EC 2.3.1.16). Catalysed by acetyl-CoA acyltransferase: AXX16_0290, AXX16_1905.
Acetyl-CoA <=> Acetoacetyl-CoA. 2 Acetyl-CoA <=> CoA + Acetoacetyl-CoA (R00238, EC 2.3.1.16). Catalysed by acetyl-CoA acyltransferase: AXX16_0290, AXX16_1905.
2-Methylprop-2-enoyl-CoA => (S)-3-Hydroxyisobutyryl-CoA. 2-Methylprop-2-enoyl-CoA + H2O <=> (S)-3-Hydroxyisobutyryl-CoA (R04224, EC 4.2.1.17). Catalysed by enoyl-CoA hydratase: AXX16_2187; 3-hydroxyacyl-CoA dehydrogenase / enoyl-CoA hydratase / 3-hydroxybutyryl-CoA epimerase: AXX16_1906; 3-hydroxyacyl-CoA dehydrogenase / enoyl-CoA hydratase / 3-hydroxybutyryl-CoA epimerase / enoyl-CoA isomerase: AXX16_0289.
3-Methylcrotonyl-CoA <=> 3-Hydroxyisovaleryl-CoA. 3-Hydroxyisovaleryl-CoA <=> 3-Methylcrotonyl-CoA + H2O (R04137, EC 4.2.1.17). Catalysed by enoyl-CoA hydratase: AXX16_2187; 3-hydroxyacyl-CoA dehydrogenase / enoyl-CoA hydratase / 3-hydroxybutyryl-CoA epimerase: AXX16_1906; 3-hydroxyacyl-CoA dehydrogenase / enoyl-CoA hydratase / 3-hydroxybutyryl-CoA epimerase / enoyl-CoA isomerase: AXX16_0289.
L-Valine <=> 3-Methyl-2-oxobutanoic acid. L-Valine + 2-Oxoglutarate <=> 3-Methyl-2-oxobutanoic acid + L-Glutamate (R01214, EC 2.6.1.42). Catalysed by branched-chain amino acid aminotransferase: AXX16_0712.
2-Methyl-3-oxopropanoate => Propanoyl-CoA. 2-Methyl-3-oxopropanoate + CoA + NAD+ <=> Propanoyl-CoA + CO2 + NADH + H+ (R00922, EC 1.2.1.27). Catalysed by malonate-semialdehyde dehydrogenase (acetylating) / methylmalonate-semialdehyde dehydrogenase: AXX16_0755.
L-Isoleucine <=> (S)-3-Methyl-2-oxopentanoic acid. L-Isoleucine + 2-Oxoglutarate <=> (S)-3-Methyl-2-oxopentanoic acid + L-Glutamate (R02199, EC 2.6.1.42). Catalysed by branched-chain amino acid aminotransferase: AXX16_0712.
